Amino acid metabolism > degradation > lysine > D-2-hydroxyglutarate dehydrogenase
Lupinus albus, MapMan bin assignment (PLAZA 5.0)

Identifier: 4.2.4.4
Parent bin: Amino acid metabolism > degradation > lysine

Genes assigned to this bin (1):
- Lalb_Chr09g0322041
